L-lysine degradation via saccharopine pathway in Chryseobacterium taichungense

Class: Amino-acid degradation. Proteins placed by automatic annotation (unreviewed entries).

Sub-pathway: glutaryl-CoA from L-lysine
Step 6 of 6: dihydrolipoyllysine-residue succinyltransferase (EC 2.3.1.61). Genes: SAMN05421856_10736 (A0A1H8BKA4)
  N(6)-[(R)-dihydrolipoyl]-L-lysyl-[protein] + succinyl-CoA = N(6)-[(R)-S(8)-succinyldihydrolipoyl]-L-lysyl-[protein] + CoA [RHEA:15213]
